# Terpenoid backbone biosynthesis - Clostridium gelidum
KEGG pathway cgel00900
Organism: Clostridium gelidum (Prokaryotes > Bacteria > Clostridia > Clostridium)
Genes are placed on KEGG's reference pathway by orthology. The organism may not use every step.
Class: Metabolism > Metabolism of terpenoids and polyketides

C5 isoprenoid biosynthesis, non-mevalonate pathway (module M00096, partly present)
(1) D-Glyceraldehyde 3-phosphate + Pyruvate <=> 1-Deoxy-D-xylulose 5-phosphate. Pyruvate + D-Glyceraldehyde 3-phosphate <=> 1-Deoxy-D-xylulose 5-phosphate + CO2 (R05636, EC 2.2.1.7). Catalysed by 1-deoxy-D-xylulose-5-phosphate synthase: dxs (psyc5s11_29420).
(2) 1-Deoxy-D-xylulose 5-phosphate => 2-C-Methyl-D-erythritol 4-phosphate. 2-C-Methyl-D-erythritol 4-phosphate + NADP+ <=> 1-Deoxy-D-xylulose 5-phosphate + NADPH + H+ (R05688, EC 1.1.1.267). Catalysed by 1-deoxy-D-xylulose-5-phosphate reductoisomerase: dxr (psyc5s11_41030).
(3) 2-C-Methyl-D-erythritol 4-phosphate => 4-(Cytidine 5'-diphospho)-2-C-methyl-D-erythritol. 2-C-Methyl-D-erythritol 4-phosphate + CTP <=> 4-(Cytidine 5'-diphospho)-2-C-methyl-D-erythritol + Diphosphate (R05633, EC 2.7.7.60). Catalysed by 2-C-methyl-D-erythritol 4-phosphate cytidylyltransferase: ispD (psyc5s11_01440).
(4) 4-(Cytidine 5'-diphospho)-2-C-methyl-D-erythritol => 2-Phospho-4-(cytidine 5'-diphospho)-2-C-methyl-D-erythritol. 4-(Cytidine 5'-diphospho)-2-C-methyl-D-erythritol + ATP <=> 2-Phospho-4-(cytidine 5'-diphospho)-2-C-methyl-D-erythritol + ADP (R05634, EC 2.7.1.148). Catalysed by 4-diphosphocytidyl-2-C-methyl-D-erythritol kinase: ispE (psyc5s11_05520).
(5) 2-Phospho-4-(cytidine 5'-diphospho)-2-C-methyl-D-erythritol => 2-C-Methyl-D-erythritol 2,4-cyclodiphosphate. 2-Phospho-4-(cytidine 5'-diphospho)-2-C-methyl-D-erythritol <=> 2-C-Methyl-D-erythritol 2,4-cyclodiphosphate + CMP (R05637, EC 4.6.1.12). Catalysed by 2-C-methyl-D-erythritol 2,4-cyclodiphosphate synthase: ispF (psyc5s11_03130).
(6) 2-C-Methyl-D-erythritol 2,4-cyclodiphosphate => 1-Hydroxy-2-methyl-2-butenyl 4-diphosphate. 2-C-Methyl-D-erythritol 2,4-cyclodiphosphate + 2 Reduced ferredoxin <=> 1-Hydroxy-2-methyl-2-butenyl 4-diphosphate + H2O + 2 Oxidized ferredoxin (R08689, EC 1.17.7.1). Catalysed by (E)-4-hydroxy-3-methylbut-2-enyl-diphosphate synthase: ispG (psyc5s11_41010). Alternatively: 1-Hydroxy-2-methyl-2-butenyl 4-diphosphate + H2O + Oxidized flavodoxin <=> 2-C-Methyl-D-erythritol 2,4-cyclodiphosphate + Reduced flavodoxin (R10859, EC 1.17.7.3). Catalysed by (E)-4-hydroxy-3-methylbut-2-enyl-diphosphate synthase: ispG.
(7) 1-Hydroxy-2-methyl-2-butenyl 4-diphosphate => Isopentenyl diphosphate. 1-Hydroxy-2-methyl-2-butenyl 4-diphosphate + 2 Reduced ferredoxin + 2 H+ <=> Isopentenyl diphosphate + 2 Oxidized ferredoxin + H2O (R05884, EC 1.17.7.4). Catalysed by 4-hydroxy-3-methylbut-2-en-1-yl diphosphate reductase: ispH (psyc5s11_26590).
(8) Isopentenyl diphosphate <=> Dimethylallyl diphosphate. Reaction R01123. No gene is listed for this step.

C10-C20 isoprenoid biosynthesis, bacteria (module M00364, partly present)
(1) Dimethylallyl diphosphate + Isopentenyl diphosphate => Geranyl diphosphate. Dimethylallyl diphosphate + Isopentenyl diphosphate <=> Diphosphate + Geranyl diphosphate (R01658, EC 2.5.1.1). Catalysed by geranylgeranyl diphosphate synthase, type II: ispA (psyc5s11_29430).
(2) Geranyl diphosphate + Isopentenyl diphosphate => trans,trans-Farnesyl diphosphate. Geranyl diphosphate + Isopentenyl diphosphate <=> Diphosphate + trans,trans-Farnesyl diphosphate (R02003, EC 2.5.1.10). Catalysed by geranylgeranyl diphosphate synthase, type II: ispA.
(3) trans,trans-Farnesyl diphosphate + Isopentenyl diphosphate => Geranylgeranyl diphosphate. trans,trans-Farnesyl diphosphate + Isopentenyl diphosphate <=> Diphosphate + Geranylgeranyl diphosphate (R02061, EC 2.5.1.29). Catalysed by geranylgeranyl diphosphate synthase, type II: ispA.

Further reactions
- Acetyl-CoA <=> Acetoacetyl-CoA. 2 Acetyl-CoA <=> CoA + Acetoacetyl-CoA (R00238, EC 2.3.1.9). Catalysed by acetyl-CoA C-acetyltransferase: thl (psyc5s11_05700), thil (psyc5s11_54680).
- 1-Hydroxy-2-methyl-2-butenyl 4-diphosphate => Dimethylallyl diphosphate. Dimethylallyl diphosphate + 2 Oxidized ferredoxin + H2O <=> 1-Hydroxy-2-methyl-2-butenyl 4-diphosphate + 2 Reduced ferredoxin + 2 H+ (R08210, EC 1.17.7.4). Catalysed by 4-hydroxy-3-methylbut-2-en-1-yl diphosphate reductase: ispH.
- trans,trans-Farnesyl diphosphate => di-trans,poly-cis-Undecaprenyl diphosphate. trans,trans-Farnesyl diphosphate + 8 Isopentenyl diphosphate <=> di-trans,poly-cis-Undecaprenyl diphosphate + 8 Diphosphate (R06447, EC 2.5.1.31). Catalysed by undecaprenyl diphosphate synthase: uppS_1 (psyc5s11_25840), psyc5s11_40140, uppS_2 (psyc5s11_41060).
